CMP-3-deoxy-D-manno-octulosonate biosynthesis in Orenia marismortui

Class: Nucleotide-sugar biosynthesis. Proteins placed by automatic annotation (unreviewed entries).

Sub-pathway: CMP-3-deoxy-D-manno-octulosonate from 3-deoxy-D-manno-octulosonate and CTP
Step 1 of 1: 3-deoxy-manno-octulosonate cytidylyltransferase (EC 2.7.7.38). Genes: kdsB (C7959_101100, A0A4R8HQY0)
  3-deoxy-alpha-D-manno-oct-2-ulosonate + CTP = CMP-3-deoxy-beta-D-manno-octulosonate + diphosphate [RHEA:23448]
